Rgs6
Organism: Mus musculus (translated from human by orthology)
Identifier: A0A087WNZ9

Regulation collected from pathway and interaction resources:
1. Signalling regulators without a cited paper, each activates Rgs6: Spry1 [Cui2007, Wang]
2. Ar (Androgen receptor) regulates transcription of Rgs6 [HTRIdb; PMID 20610535]
3. Foxp3 (Forkhead box protein P3) regulates transcription of Rgs6 [HTRIdb; PMID 20554955]
4. Hif1a (Hypoxia-inducible factor 1-alpha) regulates transcription of Rgs6 [PAZAR, ReMap, DoRothEA confidence B; PMID 21447827]
5. Nr1i2 (Nuclear receptor subfamily 1 group I member 2) induces transcription of Rgs6 [HTRI, HTRIdb, DoRothEA confidence D; PMID 19129222]
6. Binding partners, no direction known: Dmap1 [HPRD, Lit-BM-17; PMID 14734556]; Egfr [Cui2007, Wang]; Gnb5 [HINT, HPRD; PMID 10521509, 33961781, 10339615]; Pdgfra [Cui2007, Wang]; Stmn2 [HPRD, Lit-BM-17; PMID 12140291]